# Nucleotide excision repair - Polycladomyces abyssicola
KEGG pathway pabs03420
Organism: Polycladomyces abyssicola (Prokaryotes > Bacteria > Bacilli > Polycladomyces)
Genes are placed on KEGG's reference pathway by orthology. The organism may not use every step.
Class: Genetic Information Processing > Replication and repair

[Genes]
- mfd (JIR001_00710): transcription-repair-coupling factor [K03723; EC 5.6.2.4]
- uvrA (JIR001_29390): UvrABC system protein A [K03701]
- uvrB (JIR001_29400): UvrABC system protein B [K03702]
- uvrC (JIR001_09450): UvrABC system protein C [K03703]
- JIR001_15160: DNA helicase [K03657; EC 5.6.2.4]
- pcrA (JIR001_04040): ATP-dependent DNA helicase PcrA [K03657; EC 5.6.2.4]
- uvrD (JIR001_05970): DNA helicase [K03657; EC 5.6.2.4]
- polA (JIR001_08630): DNA polymerase [K02335; EC 2.7.7.7]
- ligA (JIR001_04050): DNA ligase [K01972; EC 6.5.1.2]
- JIR001_24040: DEAD/DEAH box helicase [K10843; EC 5.6.2.4]
